Propanoate degradation in Oryzomicrobium terrae

Class: Organic acid metabolism. Proteins placed by automatic annotation (unreviewed entries).

Member: aconitate hydratase (EC 4.2.1.3); 2-methylisocitrate dehydratase (EC 4.2.1.99). Genes: acnB (OTERR_14370, A0A5C1E7R5)
  citrate = D-threo-isocitrate [RHEA:10336]
  (2S,3R)-3-hydroxybutane-1,2,3-tricarboxylate = 2-methyl-cis-aconitate + H2O [RHEA:17941]
